PpGpp biosynthesis in Halobacillus halophilus DSM 2266

Class: Purine metabolism. Proteins placed by automatic annotation (unreviewed entries).

Sub-pathway: ppGpp from GTP
Step 1 of 2: GTP diphosphokinase (EC 2.7.6.5). Genes: relA (HBHAL_3631, I0JPA6)
  GTP + ATP = guanosine 3'-diphosphate 5'-triphosphate + AMP [RHEA:22088]

Not placed at a step:
Other members. Genes: HBHAL_2325 (I0JKK3)
